EMBL GEMs Puniceibacterium sediminis DSM 29052: Glutamate metabolism
Organism: Puniceibacterium sediminis DSM 29052
4 reactions and 6 genes.
The model file names no subsystems; reactions are grouped by the subsystem or pathway that their identifiers have in BiGG, VMH, KEGG or MetaCyc, so a group may be only a fragment of its pathway.

- ATP + L-Glutamate + Ammonium -> ADP + L-Glutamine + H+ + Phosphate in the cytosol. Glutamine synthetase (EC 6.3.1.2), encoded by WP_089268966.1 or WP_089271443.1.
- 2-Oxoglutarate + L-Glutamine + H+ + NADPH -> 2 L-Glutamate + NADP+ in the cytosol. Glutamate synthase (NADPH) (EC 1.4.1.13), encoded by WP_089270298.1 and WP_089270299.1.
- L-Glutamate + H+ -> 4-Aminobutanoate + CO2 in the cytosol. Glutamate Decarboxylase (EC 4.1.1.15), encoded by WP_089273801.1.
- L-Glutamate + H2O + NAD+ -> 2-Oxoglutarate + H+ + NADH + Ammonium in the cytosol. Glutamate dehydrogenase  NAD (EC 1.4.1.4), encoded by WP_089268878.1.

Genes: WP_089268966.1, WP_089271443.1, WP_089273801.1, WP_089268878.1, WP_089270298.1, WP_089270299.1